Clusters of the STRING functional association network
Organism: Acinetobacter baylyi

Mixed, incl. Mycolic acid cyclopropane synthase, and Calycin: Q6FAS3_ACIAD; Q6FCY8_ACIAD; Q6FBS9_ACIAD; Q6FBT0_ACIAD; Q6FBT1_ACIAD; Q6FBT2_ACIAD; Q6FBT3_ACIAD; Q6FBT4_ACIAD; cfa; Q6FBT6_ACIAD; Q6FBT7_ACIAD; Q6FBT9_ACIAD
Mycolic acid cyclopropane synthase, and Flavin containing amine oxidoreductase: Q6FBT3_ACIAD; Q6FBT4_ACIAD; cfa; Q6FBT6_ACIAD; Q6FBT7_ACIAD
Mixed, incl. Intramolecular lyase activity, and Peptidase M16, N-terminal: Q6FCY8_ACIAD; Q6FBS9_ACIAD; Q6FBT0_ACIAD; Q6FBT1_ACIAD; Q6FBT2_ACIAD
Mixed, incl. GTP binding domain, and ParB/Sulfiredoxin superfamily: Y1443_ACIAD; Y1444_ACIAD; Q6FFM2_ACIAD; tpm; Q6F8H9_ACIAD; Q6F8I0_ACIAD
Mixed, incl. UvrD/REP helicase N-terminal domain, and Nucleotide-binding alpha-beta plait domain superfamily: Q6FET7_ACIAD; Q6FET6_ACIAD; Q6FET5_ACIAD; Q6FET4_ACIAD; Q6FET2_ACIAD
Mostly uncharacterized, incl. Secretion by cell, and Peptidase M48: coq7; Q6F9T4_ACIAD; Q6F9T5_ACIAD; Q6F9T6_ACIAD; Q6FA08_ACIAD; Q6FA09_ACIAD; Q6FA10_ACIAD; fadD; Q6FF49_ACIAD; Q6FF26_ACIAD; Q6FF18_ACIAD; Q6FET3_ACIAD; Q6FEE3_ACIAD; Q6FCY7_ACIAD; Q6FCY6_ACIAD; Q6FCM4_ACIAD; Q6FCM3_ACIAD; Q6FCM2_ACIAD; Q6FCM1_ACIAD; Q6FCM0_ACIAD; Q6FCL6_ACIAD; Q6FCL5_ACIAD; Q6FCL3_ACIAD; Q6FCL2_ACIAD; Q6F9A6_ACIAD; Q6F9R6_ACIAD; Q6F6V9_ACIAD; Q6F6Y3_ACIAD; Q6F720_ACIAD; Q6FFX9_ACIAD; Q6F7K4_ACIAD; Q6F7K3_ACIAD; Q6F7K2_ACIAD; Q6F7K1_ACIAD; Q6FEB2_ACIAD; Q6FDX2_ACIAD; Q6F886_ACIAD; Q6F885_ACIAD; Q6F8I4_ACIAD; Q6F7M7_ACIAD; Q6F7M9_ACIAD; Q6F7W3_ACIAD; Q6F7W4_ACIAD; Q6F8K5_ACIAD; Q6FBI0_ACIAD
Mostly uncharacterized, incl. TAM protein secretion complex, and Biological process involved in interspecies interaction between organisms: coq7; Q6F9T4_ACIAD; Q6F9T5_ACIAD; Q6F9T6_ACIAD; Q6FA08_ACIAD; Q6FA09_ACIAD; Q6FA10_ACIAD; fadD; Q6FF49_ACIAD; Q6FF26_ACIAD; Q6FF18_ACIAD; Q6FET3_ACIAD; Q6FEE3_ACIAD; Q6FCY7_ACIAD; Q6FCY6_ACIAD; Q6F9A6_ACIAD; Q6F9R6_ACIAD; Q6F6V9_ACIAD; Q6F6Y3_ACIAD; Q6F720_ACIAD; Q6FFX9_ACIAD; Q6F7K4_ACIAD; Q6F7K3_ACIAD; Q6F7K2_ACIAD; Q6F7K1_ACIAD; Q6FEB2_ACIAD; Q6FDX2_ACIAD; Q6F886_ACIAD; Q6F885_ACIAD; Q6F8I4_ACIAD; Q6F7M7_ACIAD; Q6F7M9_ACIAD; Q6F7W3_ACIAD; Q6F7W4_ACIAD; Q6F8K5_ACIAD; Q6FBI0_ACIAD
Mostly uncharacterized, incl. Biological process involved in interspecies interaction between organisms, and SPOR domain: Q6FA08_ACIAD; Q6FA09_ACIAD; Q6FA10_ACIAD; Q6FF49_ACIAD; Q6FF26_ACIAD; Q6FF18_ACIAD; Q6FET3_ACIAD; Q6FEE3_ACIAD; Q6FCY7_ACIAD; Q6FCY6_ACIAD; Q6F9A6_ACIAD; Q6F9R6_ACIAD; Q6F6V9_ACIAD; Q6F720_ACIAD; Q6FFX9_ACIAD; Q6F7K4_ACIAD; Q6F7K3_ACIAD; Q6F7K2_ACIAD; Q6F7K1_ACIAD; Q6FEB2_ACIAD; Q6FDX2_ACIAD; Q6F886_ACIAD; Q6F885_ACIAD; Q6F8I4_ACIAD; Q6F7M7_ACIAD; Q6F7M9_ACIAD; Q6F8K5_ACIAD; Q6FBI0_ACIAD
Mostly uncharacterized, incl. Biological process involved in interspecies interaction between organisms, and SPOR domain: Q6FA10_ACIAD; Q6FF26_ACIAD; Q6FF18_ACIAD; Q6FET3_ACIAD; Q6FEE3_ACIAD; Q6F9A6_ACIAD; Q6F9R6_ACIAD; Q6F6V9_ACIAD; Q6FFX9_ACIAD; Q6F7K4_ACIAD; Q6F7K3_ACIAD; Q6F7K2_ACIAD; Q6F7K1_ACIAD; Q6FEB2_ACIAD; Q6FDX2_ACIAD; Q6F7M7_ACIAD; Q6F7M9_ACIAD; Q6F8K5_ACIAD; Q6FBI0_ACIAD
Mostly uncharacterized, incl. RDD family, and SPOR domain: Q6FF26_ACIAD; Q6FF18_ACIAD; Q6FET3_ACIAD; Q6FEE3_ACIAD; Q6F9A6_ACIAD; Q6F9R6_ACIAD; Q6F6V9_ACIAD; Q6FFX9_ACIAD; Q6FEB2_ACIAD; Q6FDX2_ACIAD; Q6FBI0_ACIAD
Mixed, incl. SPOR domain, and Peptidase M15A, C-terminal: Q6FET3_ACIAD; Q6FEE3_ACIAD; Q6F9A6_ACIAD; Q6F6V9_ACIAD; Q6FFX9_ACIAD; Q6FBI0_ACIAD
Transcription termination, and Maturation of SSU-rRNA: nusG; rimP; nusA; infB; rbfA; rho
Mixed, incl. Putative general bacterial porin, and Mechanosensitive ion channel MscS, C-terminal: Q6FA08_ACIAD; Q6FA09_ACIAD; Q6F720_ACIAD; Q6F886_ACIAD; Q6F885_ACIAD; Q6F8I4_ACIAD
TAM protein secretion complex, and Rubrerythrin: coq7; Q6F9T4_ACIAD; Q6F9T5_ACIAD; Q6F9T6_ACIAD; fadD
Mixed, incl. Regulation of cell communication, and Gram-negative-bacterium-type cell wall: Q6FCM4_ACIAD; Q6FCM3_ACIAD; Q6FCM2_ACIAD; Q6FCM1_ACIAD; Q6FCM0_ACIAD
Mostly uncharacterized, incl. Alpha/beta hydrolase fold, and Peptidase C39 family: Q6FEN4_ACIAD; Q6FEN3_ACIAD; Q6FEE9_ACIAD; Q6F6R3_ACIAD; Q6F7I7_ACIAD; Q6F7I6_ACIAD; truB; lifO; Q6F7I3_ACIAD; filA; Q6FEC4_ACIAD; Q6FEC3_ACIAD; filD; Q6FEC0_ACIAD; filF; Q6F7U6_ACIAD; Q6F8N8_ACIAD; Q6F6L4_ACIAD; Q6F6L5_ACIAD; Q6F6L6_ACIAD; Q6F6L7_ACIAD
Mostly uncharacterized, incl. Peptidase C39 family, and Methyltransferase Ppm1/Ppm2/Tcmp: Q6FEN4_ACIAD; Q6FEN3_ACIAD; Q6FEE9_ACIAD; Q6F6R3_ACIAD; filA; Q6FEC4_ACIAD; Q6FEC3_ACIAD; filD; Q6FEC0_ACIAD; filF; Q6F7U6_ACIAD; Q6F6L4_ACIAD; Q6F6L5_ACIAD; Q6F6L6_ACIAD; Q6F6L7_ACIAD
Mixed, incl. Methyltransferase Ppm1/Ppm2/Tcmp, and Tripartite ATP-independent periplasmic transporter, DctM component: Q6FEN4_ACIAD; Q6FEN3_ACIAD; Q6FEE9_ACIAD; Q6F6R3_ACIAD; Q6F7U6_ACIAD
Mixed, incl. Peptidase C39 family, and Fatty acid transmembrane transporter activity: Q6FEC4_ACIAD; Q6FEC3_ACIAD; filD; Q6FEC0_ACIAD; filF
Mixed, incl. PUA domain superfamily, and Triglyceride lipase activity: Q6F7I7_ACIAD; Q6F7I6_ACIAD; truB; lifO; Q6F7I3_ACIAD
Mixed, incl. YgfB-like, and Amino acid permease: Q6F8H0_ACIAD; Q6F8H2_ACIAD; Q6F8H4_ACIAD; Q6F8H6_ACIAD; Q6F8H7_ACIAD
Mixed, incl. Phospholipid transport, and Nitrilase activity: Q6FA11_ACIAD; Q6F893_ACIAD; Q6F892_ACIAD; Q6F891_ACIAD; Q6F890_ACIAD; Q6F889_ACIAD; Ohr; ttg2A; ttg2B; ttg2C; Q6F7P1_ACIAD; Q6F7P2_ACIAD
Phospholipid transport: ttg2A; ttg2B; ttg2C; Q6F7P1_ACIAD; Q6F7P2_ACIAD
RNA polymerase activity, and RNA polymerase sigma-70: rpoB; rpoC; vfr; rpoZ; rpoD
Mixed, incl. Nitrilase activity, and Anti-sigma factor antagonist activity: Q6F892_ACIAD; Q6F891_ACIAD; Q6F890_ACIAD; Q6F889_ACIAD; Ohr
Mixed, incl. Protein of unknown function DUF4442, and HTH-type transcriptional regulator YidZ, PBP2 domain: Q6FD91_ACIAD; Q6FD92_ACIAD; Q6F7Y8_ACIAD; Y3137_ACIAD; Q6F7Y6_ACIAD
Mixed, incl. Predicted metal-dependent hydrolase, and Biosynthesis of unsaturated fatty acids: Q6F9Y5_ACIAD; Q6F9Z5_ACIAD; Q6FB47_ACIAD; Q6FB48_ACIAD; Q6FB49_ACIAD; Q6FB50_ACIAD; Q6FB51_ACIAD; Q6FB52_ACIAD; Q6FF86_ACIAD; Q6FF63_ACIAD; Q6FF14_ACIAD; Q6FEY1_ACIAD; rne; Q6FEV3_ACIAD; Q6FEF7_ACIAD; Q6FEE8_ACIAD; Q6FEE7_ACIAD; Q6FCX6_ACIAD; Q6FCX5_ACIAD; Q6FCX4_ACIAD; Q6FCD3_ACIAD; Q6FCD2_ACIAD; Q6FCD1_ACIAD; Q6FCD0_ACIAD; Q6FD72_ACIAD; Q6FD73_ACIAD; Q6FD75_ACIAD; Q6FDB5_ACIAD; Q6F6W7_ACIAD; Q6F6W8_ACIAD; Q6F6X6_ACIAD; Q6FFX8_ACIAD; Q6FFX7_ACIAD; Q6FFX6_ACIAD; Q6FFH2_ACIAD; Q6FFH1_ACIAD; desC; Q6FC13_ACIAD; Q6F7E9_ACIAD; acr1; Q6F798_ACIAD; Q6F797_ACIAD; Q6F8T3_ACIAD; Q6F8T2_ACIAD; Q6F8T1_ACIAD; Q6FDS4_ACIAD; Q6F7Q3_ACIAD; almA; Q6F8Q8_ACIAD; Q6F8K3_ACIAD; Q6FBJ1_ACIAD; Q6FBJ0_ACIAD; Q6FBI9_ACIAD; Q6FBI8_ACIAD; Q6FBE1_ACIAD
Mixed, incl. Predicted metal-dependent hydrolase, and Biosynthesis of unsaturated fatty acids: Q6F9Y5_ACIAD; Q6F9Z5_ACIAD; Q6FB47_ACIAD; Q6FB48_ACIAD; Q6FB49_ACIAD; Q6FB50_ACIAD; Q6FB51_ACIAD; Q6FB52_ACIAD; Q6FF86_ACIAD; Q6FF63_ACIAD; Q6FF14_ACIAD; Q6FEY1_ACIAD; rne; Q6FEV3_ACIAD; Q6FEF7_ACIAD; Q6FEE8_ACIAD; Q6FEE7_ACIAD; Q6FCX6_ACIAD; Q6FCX5_ACIAD; Q6FCX4_ACIAD; Q6FDB5_ACIAD; Q6F6W7_ACIAD; Q6F6W8_ACIAD; Q6F6X6_ACIAD; Q6FFX8_ACIAD; Q6FFX7_ACIAD; Q6FFX6_ACIAD; Q6FFH2_ACIAD; Q6FFH1_ACIAD; desC; Q6FC13_ACIAD; Q6F7E9_ACIAD; acr1; Q6F798_ACIAD; Q6F797_ACIAD; Q6F8T3_ACIAD; Q6F8T2_ACIAD; Q6F8T1_ACIAD; Q6FDS4_ACIAD; Q6F7Q3_ACIAD; almA; Q6F8Q8_ACIAD; Q6F8K3_ACIAD; Q6FBJ1_ACIAD; Q6FBJ0_ACIAD; Q6FBI9_ACIAD; Q6FBI8_ACIAD; Q6FBE1_ACIAD
Mixed, incl. Predicted metal-dependent hydrolase, and Biosynthesis of unsaturated fatty acids: Q6F9Y5_ACIAD; Q6F9Z5_ACIAD; Q6FF86_ACIAD; Q6FF14_ACIAD; Q6FEY1_ACIAD; rne; Q6FEV3_ACIAD; Q6FEF7_ACIAD; Q6FEE8_ACIAD; Q6FEE7_ACIAD; Q6FCX6_ACIAD; Q6FCX5_ACIAD; Q6FCX4_ACIAD; Q6FDB5_ACIAD; Q6F6W7_ACIAD; Q6F6W8_ACIAD; Q6F6X6_ACIAD; Q6FFX8_ACIAD; Q6FFX7_ACIAD; Q6FFX6_ACIAD; Q6FFH2_ACIAD; Q6FFH1_ACIAD; desC; Q6FC13_ACIAD; Q6F7E9_ACIAD; acr1; Q6F798_ACIAD; Q6F797_ACIAD; Q6F8T3_ACIAD; Q6F8T2_ACIAD; Q6F8T1_ACIAD; Q6FDS4_ACIAD; Q6F7Q3_ACIAD; almA; Q6F8K3_ACIAD; Q6FBJ1_ACIAD; Q6FBJ0_ACIAD; Q6FBI9_ACIAD; Q6FBI8_ACIAD; Q6FBE1_ACIAD
Mixed, incl. Predicted metal-dependent hydrolase, and Biosynthesis of unsaturated fatty acids: Q6F9Y5_ACIAD; Q6F9Z5_ACIAD; Q6FF86_ACIAD; Q6FF14_ACIAD; Q6FEV3_ACIAD; Q6FEF7_ACIAD; Q6FEE8_ACIAD; Q6FEE7_ACIAD; Q6FCX6_ACIAD; Q6FCX5_ACIAD; Q6FCX4_ACIAD; Q6FDB5_ACIAD; Q6F6W7_ACIAD; Q6F6W8_ACIAD; Q6F6X6_ACIAD; Q6FFX8_ACIAD; Q6FFX7_ACIAD; Q6FFX6_ACIAD; Q6FFH2_ACIAD; Q6FFH1_ACIAD; desC; Q6FC13_ACIAD; Q6F7E9_ACIAD; acr1; Q6F798_ACIAD; Q6F797_ACIAD; Q6FDS4_ACIAD; Q6F7Q3_ACIAD; Q6F8K3_ACIAD; Q6FBJ1_ACIAD; Q6FBJ0_ACIAD; Q6FBI9_ACIAD; Q6FBI8_ACIAD; Q6FBE1_ACIAD
Mixed, incl. Predicted metal-dependent hydrolase, and DNA-binding HTH domain, TetR-type: Q6F9Y5_ACIAD; Q6F9Z5_ACIAD; Q6FF86_ACIAD; Q6FF14_ACIAD; Q6FEV3_ACIAD; Q6FEE8_ACIAD; Q6FEE7_ACIAD; Q6FDB5_ACIAD; Q6F6W7_ACIAD; Q6F6W8_ACIAD; Q6F6X6_ACIAD; Q6FFX8_ACIAD; Q6FFH2_ACIAD; Q6FFH1_ACIAD; Q6FC13_ACIAD; Q6F7E9_ACIAD; acr1; Q6F798_ACIAD; Q6F797_ACIAD; Q6FDS4_ACIAD; Q6F7Q3_ACIAD; Q6F8K3_ACIAD; Q6FBJ1_ACIAD; Q6FBJ0_ACIAD; Q6FBI9_ACIAD; Q6FBI8_ACIAD; Q6FBE1_ACIAD
Mixed, incl. Predicted metal-dependent hydrolase, and N,N-dimethylaniline monooxygenase activity: Q6F9Y5_ACIAD; Q6F9Z5_ACIAD; Q6FF86_ACIAD; Q6FF14_ACIAD; Q6FEV3_ACIAD; Q6FDB5_ACIAD; Q6F6W7_ACIAD; Q6F6W8_ACIAD; Q6F6X6_ACIAD; Q6FFX8_ACIAD; Q6FC13_ACIAD; Q6F7E9_ACIAD; acr1; Q6FDS4_ACIAD; Q6F7Q3_ACIAD; Q6F8K3_ACIAD; Q6FBJ1_ACIAD; Q6FBJ0_ACIAD; Q6FBI9_ACIAD; Q6FBI8_ACIAD; Q6FBE1_ACIAD
Mixed, incl. Predicted metal-dependent hydrolase, and N,N-dimethylaniline monooxygenase activity: Q6F9Z5_ACIAD; Q6FF86_ACIAD; Q6FEV3_ACIAD; Q6F6W7_ACIAD; Q6F6W8_ACIAD; Q6FC13_ACIAD; Q6F7E9_ACIAD; Q6FDS4_ACIAD; Q6FBJ1_ACIAD; Q6FBJ0_ACIAD; Q6FBI9_ACIAD; Q6FBI8_ACIAD
Mixed, incl. Predicted metal-dependent hydrolase, and Flavin-binding monooxygenase-like: Q6FF86_ACIAD; Q6F6W7_ACIAD; Q6F6W8_ACIAD; Q6FDS4_ACIAD; Q6FBJ0_ACIAD; Q6FBI9_ACIAD; Q6FBI8_ACIAD
Mixed, incl. Beta-lactamase, and START-like domain superfamily: Q6F9Y5_ACIAD; Q6FF14_ACIAD; Q6FDB5_ACIAD; Q6F6X6_ACIAD; Q6F7Q3_ACIAD; Q6F8K3_ACIAD; Q6FBE1_ACIAD
Mixed, incl. HTH-type transcriptional regulator AraC-type, N-terminal, and DNA-binding HTH domain, TetR-type, conserved site: Q6FEE8_ACIAD; Q6FEE7_ACIAD; Q6FFH2_ACIAD; Q6FFH1_ACIAD; Q6F798_ACIAD; Q6F797_ACIAD
Biosynthesis of unsaturated fatty acids: Q6FCX5_ACIAD; Q6FCX4_ACIAD; Q6FFX7_ACIAD; Q6FFX6_ACIAD; desC
Proton-transporting ATP synthase complex, and Response to zinc ion: ppa; znuB; znuC; zur; znuA; atpI; atpB; atpE; atpF; atpH; atpA; atpG; atpD; atpC
Mixed, incl. Leucine catabolic process, and Base-excision repair, AP site formation: Q6FB48_ACIAD; Q6FB49_ACIAD; Q6FB50_ACIAD; Q6FB51_ACIAD; Q6FB52_ACIAD
ATP synthesis: atpB; atpE; atpF; atpH; atpA; atpG; atpD; atpC
